Propanoate metabolism - Chelonus insularis
KEGG pathway cins00640
Organism: Chelonus insularis (Eukaryotes > Animals > Insects > Hymenoptera)
Derived from the reference map by orthology, which does not show that the pathway is active here.
Class: Metabolism > Carbohydrate metabolism

[Malonate semialdehyde pathway, propanoyl-CoA => acetyl-CoA (module M00013, complete in this genome)]
1. Propanoyl-CoA <=> Propenoyl-CoA. Electron-transferring flavoprotein + Propanoyl-CoA <=> Reduced electron-transferring flavoprotein + Propenoyl-CoA (R04432, EC 1.3.8.1). Catalysed by butyryl-CoA dehydrogenase: Arc42 (118075088). Alternatively: Propanoyl-CoA + Oxygen <=> Propenoyl-CoA + Hydrogen peroxide (R12356, EC 1.3.3.6). Catalysed by acyl-CoA oxidase: 118065880, 118066248, Acox3 (118071254).
2. Propenoyl-CoA <=> 3-Hydroxypropionyl-CoA. 3-Hydroxypropionyl-CoA <=> Propenoyl-CoA + H2O (R03045, EC 4.2.1.17). Catalysed by enoyl-CoA hydratase: Echs1 (118075086); enoyl-CoA hydratase / long-chain 3-hydroxyacyl-CoA dehydrogenase: Mtpalpha (118072068).
3. 3-Hydroxypropionyl-CoA => 3-Hydroxypropanoate. 3-Hydroxypropanoate + CoA <=> 3-Hydroxypropionyl-CoA + H2O (R03158, EC 3.1.2.4). Catalysed by 3-hydroxyisobutyryl-CoA hydrolase: Hibch (118066020).
4. 3-Hydroxypropanoate <=> 3-Oxopropanoate. 3-Hydroxypropanoate + NAD+ <=> 3-Oxopropanoate + NADH + H+ (R01608, EC 1.1.1.59). Catalysed by 3-hydroxyisobutyrate/3-hydroxypropionate dehydrogenase: 118075136.
5. 3-Oxopropanoate => Acetyl-CoA. 3-Oxopropanoate + CoA + NAD+ <=> Acetyl-CoA + CO2 + NADH + H+ (R00705, EC 1.2.1.18, 1.2.1.27). Catalysed by malonate-semialdehyde dehydrogenase (acetylating) / methylmalonate-semialdehyde dehydrogenase: 118074550. Alternatively: 3-Oxopropanoate + CoA + NADP+ <=> Acetyl-CoA + CO2 + NADPH + H+ (R00706, EC 1.2.1.18). Catalysed by malonate-semialdehyde dehydrogenase (acetylating) / methylmalonate-semialdehyde dehydrogenase: 118074550.

[Further reactions]
* Propanoyl-CoA <=> Propionyladenylate. Propionyladenylate + CoA <=> AMP + Propanoyl-CoA (R00926, EC 6.2.1.1, 6.2.1.17). Catalysed by acetyl-CoA synthetase: AcCoAS (118066679); propionyl-CoA synthetase: 118065232.
* Propionyladenylate <=> Propanoate. ATP + Propanoate <=> Diphosphate + Propionyladenylate (R01354, EC 6.2.1.1, 6.2.1.17). Catalysed by acetyl-CoA synthetase: AcCoAS; propionyl-CoA synthetase: 118065232.
* Thiamin diphosphate + 2-Oxobutanoate => 2-(alpha-Hydroxypropyl)thiamine diphosphate. 2-Oxobutanoate + Thiamin diphosphate <=> 2-(alpha-Hydroxypropyl)thiamine diphosphate + CO2 (R10996, EC 1.2.4.4). Catalysed by 2-oxoisovalerate dehydrogenase E1 component subunit alpha: BckdhA (118069732); 2-oxoisovalerate dehydrogenase E1 component subunit beta: BckdhB (118071009).
* 2-(alpha-Hydroxypropyl)thiamine diphosphate + Enzyme N6-(lipoyl)lysine <=> Enzyme N6-(S-propyldihydrolipoyl)lysine + Thiamin diphosphate (R10997, EC 1.2.4.4). Catalysed by 2-oxoisovalerate dehydrogenase E1 component subunit alpha: BckdhA; 2-oxoisovalerate dehydrogenase E1 component subunit beta: BckdhB.
* Enzyme N6-(S-propyldihydrolipoyl)lysine => Enzyme N6-(dihydrolipoyl)lysine + Propanoyl-CoA. Propanoyl-CoA + Enzyme N6-(dihydrolipoyl)lysine <=> CoA + Enzyme N6-(S-propyldihydrolipoyl)lysine (R10998, EC 2.3.1.168). Catalysed by 2-oxoisovalerate dehydrogenase E2 component (dihydrolipoyl transacylase): Dbct (118069591).
* Enzyme N6-(dihydrolipoyl)lysine => Enzyme N6-(lipoyl)lysine. Enzyme N6-(dihydrolipoyl)lysine + NAD+ <=> Enzyme N6-(lipoyl)lysine + NADH + H+ (R07618, EC 1.8.1.4). Catalysed by dihydrolipoyl dehydrogenase: 118071313.
* beta-Alanine <=> 3-Oxopropanoate. beta-Alanine + 2-Oxoglutarate <=> 3-Oxopropanoate + L-Glutamate (R00908, EC 2.6.1.19). Catalysed by 4-aminobutyrate aminotransferase / (S)-3-amino-2-methylpropionate transaminase: Gabat (118066228).
* Acetyl-CoA => Malonyl-CoA. ATP + Acetyl-CoA + HCO3- <=> ADP + Orthophosphate + Malonyl-CoA (R00742, EC 6.4.1.2). Catalysed by acetyl-CoA carboxylase / biotin carboxylase 1: ACC (118064211).
* Malonyl-CoA => Acetyl-CoA. Malonyl-CoA <=> Acetyl-CoA + CO2 (R00233, EC 4.1.1.9). Catalysed by malonyl-CoA decarboxylase: 118072799.
* (S)-Methylmalonate semialdehyde => Propanoyl-CoA. (S)-Methylmalonate semialdehyde + CoA + NAD+ <=> Propanoyl-CoA + CO2 + NADH + H+ (R00935, EC 1.2.1.27). Catalysed by malonate-semialdehyde dehydrogenase (acetylating) / methylmalonate-semialdehyde dehydrogenase: 118074550.
* Succinate <=> Succinyl-CoA. GTP + Succinate + CoA <=> GDP + Orthophosphate + Succinyl-CoA (R00432, EC 6.2.1.4). Catalysed by succinyl-CoA synthetase alpha subunit: Scsalpha1 (118068191); succinyl-CoA synthetase beta subunit: ScsbetaG (118065007), ScsbetaA (118067347), 118073291.
* 2-Hydroxybutanoic acid <=> 2-Oxobutanoate. 2-Hydroxybutanoic acid + NAD+ <=> 2-Oxobutanoate + NADH + H+ (R01000, EC 1.1.1.27). Catalysed by L-lactate dehydrogenase: 118075005, 118075017, 118075018.

[Modules complete in this genome]
* Malonate semialdehyde pathway, propanoyl-CoA => acetyl-CoA (M00013)
